# RNA biosynthesis > RNA polymerase II-dependent transcription > transcription co-activation > MEDIATOR complex > tail module > component MED15

Organism: Olea europaea
Source: MapMan bin assignment (PLAZA 5.0)

Genes assigned to this bin (5):
- Oeu012484.1
- Oeu027053.1
- Oeu060773.1
- Oeu060774.1
- Oeu064754.1

Identifier: 15.3.4.4.3.5
Parent bin: RNA biosynthesis > RNA polymerase II-dependent transcription > transcription co-activation > MEDIATOR complex > tail module
